OBART06G06220 targets
Oryza barthii, PlantRegMap

Method: promoter scan with the factor's binding motif, no further support

Genes with the motif in their promoter (418):
EPlOBAG00000000004, EPlOBAG00000000136, EPlOBAG00000000383, EPlOBAG00000000404, EPlOBAG00000000673, EPlOBAG00000001691, EPlOBAG00000002110, EPlOBAG00000002220, OBART01G01950, OBART01G03560, OBART01G04550, OBART01G05200, OBART01G05280, OBART01G07600, OBART01G07770, OBART01G07900, OBART01G07970, OBART01G09030, OBART01G09050, OBART01G09170, OBART01G09180, OBART01G09580, OBART01G10510, OBART01G10590, OBART01G10830,
OBART01G11300, OBART01G11760, OBART01G11840, OBART01G13880, OBART01G15390, OBART01G16060, OBART01G17010, OBART01G17050, OBART01G17650, OBART01G17690, OBART01G17700, OBART01G18020, OBART01G20480, OBART01G20920, OBART01G21850, OBART01G22030, OBART01G23370, OBART01G25330, OBART01G27000, OBART01G27550, OBART01G28490, OBART01G28660, OBART01G30040, OBART01G31310, OBART01G31760,
OBART01G32520, OBART01G33400, OBART01G36440, OBART01G36920, OBART01G37280, OBART01G39300, OBART01G40220, OBART01G41500, OBART01G41780, OBART01G41860, OBART01G43860, OBART01G44140, OBART01G45890, OBART02G00540, OBART02G00590, OBART02G01710, OBART02G03220, OBART02G04420, OBART02G05180, OBART02G05680, OBART02G05790, OBART02G06680, OBART02G08770, OBART02G08780, OBART02G09080,
OBART02G11160, OBART02G11470, OBART02G11600, OBART02G12790, OBART02G13330, OBART02G13510, OBART02G14400, OBART02G16140, OBART02G16560, OBART02G17200, OBART02G17630, OBART02G17930, OBART02G18100, OBART02G18870, OBART02G19410, OBART02G21540, OBART02G24850, OBART02G25980, OBART02G28010, OBART02G31840, OBART02G31860, OBART02G32310, OBART02G32750, OBART02G32870, OBART02G32950,
OBART02G32960, OBART02G32990, OBART02G34310, OBART02G34740, OBART02G34810, OBART02G35920, OBART02G36360, OBART02G36820, OBART02G37820, OBART02G37830, OBART02G38130, OBART02G38270, OBART03G00970, OBART03G01600, OBART03G02640, OBART03G04030, OBART03G04130, OBART03G04290, OBART03G05030, OBART03G05340, OBART03G06900, OBART03G07070, OBART03G07410, OBART03G07600, OBART03G09510,
OBART03G10100, OBART03G12200, OBART03G15170, OBART03G15570, OBART03G15810, OBART03G15920, OBART03G16410, OBART03G17610, OBART03G18510, OBART03G18550, OBART03G19240, OBART03G19330, OBART03G19580, OBART03G21530, OBART03G22250, OBART03G23200, OBART03G23330, OBART03G23760, OBART03G25120, OBART03G25320, OBART03G25830, OBART03G26760, OBART03G28320, OBART03G29430, OBART03G29710,
OBART03G29850, OBART03G30750, OBART03G30990, OBART03G31070, OBART03G31440, OBART03G31960, OBART03G32890, OBART03G32950, OBART03G34910, OBART03G35000, OBART03G35360, OBART03G36220, OBART03G36590, OBART03G36720, OBART03G37820, OBART03G39240, OBART03G41260, OBART03G41380, OBART03G41390, OBART04G01040, OBART04G01700, OBART04G02790, OBART04G03960, OBART04G04300, OBART04G05600,
OBART04G05770, OBART04G06150, OBART04G06300, OBART04G07020, OBART04G07740, OBART04G07870, OBART04G08580, OBART04G08590, OBART04G09520, OBART04G11900, OBART04G12140, OBART04G12570, OBART04G15070, OBART04G15090, OBART04G15190, OBART04G15330, OBART04G17310, OBART04G18270, OBART04G18550, OBART04G18720, OBART04G20440, OBART04G20970, OBART04G21790, OBART04G22860, OBART04G23010,
OBART04G24350, OBART04G25980, OBART04G26110, OBART04G26190, OBART04G28980, OBART05G00270, OBART05G01560, OBART05G01780, OBART05G02080, OBART05G02570, OBART05G03210, OBART05G04330, OBART05G07380, OBART05G08220, OBART05G08570, OBART05G08600, OBART05G14010, OBART05G14090, OBART05G14610, OBART05G15420, OBART05G16250, OBART05G16820, OBART05G17800, OBART05G18000, OBART05G18470,
OBART05G19170, OBART05G19600, OBART05G19870, OBART05G21900, OBART05G22160, OBART05G23220, OBART05G23940, OBART05G24370, OBART05G24690, OBART05G25540, OBART05G25780, OBART06G00640, OBART06G00940, OBART06G01240, OBART06G01710, OBART06G02030, OBART06G02390, OBART06G02740, OBART06G02750, OBART06G03150, OBART06G03250, OBART06G03480, OBART06G04170, OBART06G04630, OBART06G05230,
OBART06G06440, OBART06G06710, OBART06G08290, OBART06G09250, OBART06G10730, OBART06G13790, OBART06G13930, OBART06G14180, OBART06G15130, OBART06G15510, OBART06G15760, OBART06G17140, OBART06G18530, OBART06G19780, OBART06G19960, OBART06G19980, OBART06G20480, OBART06G20690, OBART06G21530, OBART06G21810, OBART06G22370, OBART06G22470, OBART06G24050, OBART06G24870, OBART06G26400,
OBART06G27190, OBART06G27640, OBART06G27770, OBART07G01650, OBART07G02880, OBART07G03720, OBART07G04270, OBART07G04350, OBART07G07310, OBART07G08380, OBART07G09320, OBART07G09760, OBART07G09900, OBART07G10300, OBART07G11170, OBART07G11420, OBART07G11860, OBART07G15980, OBART07G16390, OBART07G19040, OBART07G19600, OBART07G21330, OBART07G21350, OBART07G21550, OBART07G21980,
OBART07G22780, OBART07G23280, OBART07G24220, OBART07G26820, OBART08G00970, OBART08G01520, OBART08G01530, OBART08G02100, OBART08G02930, OBART08G03080, OBART08G03120, OBART08G07420, OBART08G07630, OBART08G09430, OBART08G09440, OBART08G09800, OBART08G09810, OBART08G10050, OBART08G10700, OBART08G11390, OBART08G11790, OBART08G14760, OBART08G15820, OBART08G17560, OBART08G17900,
OBART08G18080, OBART08G18640, OBART08G19940, OBART08G20170, OBART08G20470, OBART08G20980, OBART08G20990, OBART08G21070, OBART09G03020, OBART09G03560, OBART09G03920, OBART09G04050, OBART09G05040, OBART09G05160, OBART09G06170, OBART09G06200, OBART09G06240, OBART09G06320, OBART09G06330, OBART09G06790, OBART09G06880, OBART09G07610, OBART09G09740, OBART09G10060, OBART09G10550,
OBART09G12700, OBART09G17410, OBART09G19130, OBART09G19400, OBART09G19690, OBART09G19900, OBART09G20130, OBART10G01720, OBART10G02520, OBART10G04870, OBART10G06570, OBART10G06750, OBART10G07730, OBART10G08470, OBART10G09730, OBART10G12130, OBART10G12140, OBART10G13030, OBART10G13620, OBART10G15080, OBART10G18410, OBART10G18610, OBART11G01040, OBART11G02020, OBART11G04060,
OBART11G04640, OBART11G05750, OBART11G06160, OBART11G07500, OBART11G07580, OBART11G07720, OBART11G11760, OBART11G12250, OBART11G12610, OBART11G13350, OBART11G13800, OBART11G15120, OBART11G16220, OBART11G16640, OBART11G17360, OBART11G17520, OBART11G17650, OBART11G18060, OBART11G18340, OBART11G18840, OBART11G18930, OBART11G21050, OBART11G22640, OBART12G00110, OBART12G00120,
OBART12G00490, OBART12G01120, OBART12G04580, OBART12G04760, OBART12G06750, OBART12G07410, OBART12G07910, OBART12G09570, OBART12G09840, OBART12G10980, OBART12G11020, OBART12G14190, OBART12G14280, OBART12G15370, OBART12G16450, OBART12G17510, OBART12G20110, OBARTa0093J04.5
